# Autophagy - animal - Watersipora subatra (red ripple bryozoan)
KEGG pathway wsb04140
Organism: Watersipora subatra (red ripple bryozoan) (Eukaryotes > Animals > other Protostomes > Bryozoa)
Projected from a reference pathway through KEGG orthologs, so not all of it need apply to this organism.
Only part of this genome's gene assignments is listed here.
Class: Cellular Processes > Transport and catabolism

## Interactions and regulation (reference wiring, genes placed by orthology)
- Phosphatidylinositol-3,4,5-trisphosphate activates 137385280 [PDPK1].
- 137391481 [KRAS]/137403879 [RRAS2] indirectly activates 137385280 [PDPK1].
- 137400130 [RAB8A] binds GDP.
- 137400130 [RAB8A] binds GTP.
- 137391813 [PRKCD] activates 137401509 [JNK].
- 137391331 [RHEB] activates 137392338 [MLST8].
- 1-Phosphatidyl-1D-myo-inositol 3-phosphate activates 137393188 [WDR45].
- Phosphatidylethanolamine binds 137404354 [GABARAP].

## Genes
- 137395089: ubiquitin-large subunit ribosomal protein L40e [K02927]
- 137400005: ubiquitin-small subunit ribosomal protein S27Ae [K02977]
- 137393741: mitogen-activated protein kinase 1/3 [K04371; EC 2.7.11.24]
- 137393618: serine/threonine-protein phosphatase 2A catalytic subunit [K04382; EC 3.1.3.16]
- 137401509: mitogen-activated protein kinase 8/9/10 (c-Jun N-terminal kinase) [K04440; EC 2.7.11.24]
- 137393680: inositol 1,4,5-triphosphate receptor type 1 [K04958]
- 137391813: novel protein kinase C delta type [K06068; EC 2.7.11.13]
- 137385280: 3-phosphoinositide dependent protein kinase-1 [K06276; EC 2.7.11.1]
- 137391331: Ras homolog enriched in brain [K07208]
- 137391481: GTPase KRas [K07827]
- 137403879: Ras-related protein R-Ras2 [K07830]
- 137400327: Ras-related protein Rab-1A [K07874]
- 137391814: Ras-related protein Rab-7A [K07897; EC 3.6.5.2]
- 137400130: Ras-related protein Rab-8A [K07901]
- 137392338: target of rapamycin complex subunit LST8 [K08266]
- 137404354: gamma-aminobutyric acid receptor-associated protein [K08341]
- 137388958: vacuole membrane protein 1 [K21248]
- 137393188: WD repeat-containing protein 45 [K22991]
